TRNA-queuosine biosynthesis in Poritiphilus flavus

Class: tRNA modification. Proteins placed by automatic annotation (unreviewed entries).

Member: tRNA-guanosine(34) preQ1 transglycosylase (EC 2.4.2.29). Genes: tgt (GTQ38_08190, A0A6L9EB37)
  7-aminomethyl-7-carbaguanine + guanosine(34) in tRNA = 7-aminomethyl-7-carbaguanosine(34) in tRNA + guanine [RHEA:24104]
Member: S-adenosylmethionine:tRNA ribosyltransferase-isomerase (EC 2.4.99.17). Genes: queA (GTQ38_18420, A0A6L9EGV4)
  7-aminomethyl-7-carbaguanosine(34) in tRNA + S-adenosyl-L-methionine = epoxyqueuosine(34) in tRNA + adenine + L-methionine + 2 H(+) [RHEA:32155]
Member: epoxyqueuosine reductase (EC 1.17.99.6). Genes: queG (GTQ38_17315, A0A6L9EGA3)
  epoxyqueuosine(34) in tRNA + AH2 = queuosine(34) in tRNA + A + H2O [RHEA:32159]
